AGORA2 Bacillus fordii DSM 16014: Terpenoid backbone biosynthesis
Organism: Bacillus fordii DSM 16014
14 reactions and 9 genes.

1. 1-deoxy-D-xylulose 5-phosphate synthase (DXPS), EC 4.1.3.37
   Glyceraldehyde 3-phosphate + H+ + Pyruvate → CO2 + 1-deoxy-D-xylulose 5-phosphate  (cytosol)
   Genes: 1121090.3.883.peg

2. 1-deoxy-D-xylulose reductoisomerase, reversible (DXPRIr), EC 1.1.1.267
   1-deoxy-D-xylulose 5-phosphate + H+ + NADPH ⇌ 2-C-methyl-D-erythritol 4-phosphate + NADP+  (cytosol)
   Genes: g.29556.CDS.4531

3. 2-C-methyl-D-erythritol 4-phosphate cytidylyltransferase (MEPCT), EC 2.7.7.60
   2-C-methyl-D-erythritol 4-phosphate + CTP + H+ → 4-(cytidine 5-diphospho)-2-C-methyl-D-erythritol + Diphosphate  (cytosol)
   Genes: g.29556.CDS.254

4. 4-(cytidine 5-diphospho)-2-C-methyl-D-erythritol kinase (CDPMEK), EC 2.7.1.148
   4-(cytidine 5-diphospho)-2-C-methyl-D-erythritol + ATP → 2-phospho-4-(cytidine 5-diphospho)-2-C-methyl-D-erythritol + ADP + H+  (cytosol)
   Genes: g.29556.CDS.702

5. 2-C-methyl-D-erythritol 2,4-cyclodiphosphate synthase (MECDPS), EC 4.6.1.12
   2-phospho-4-(cytidine 5-diphospho)-2-C-methyl-D-erythritol → 2-C-methyl-D-erythritol 2,4-cyclodiphosphate + CMP  (cytosol)
   Genes: g.29556.CDS.539

6. 2C-methyl-D-erythritol 2,4 cyclodiphosphate dehydratase (MECDPDH2), EC 1.17.7.1
   2-C-methyl-D-erythritol 2,4-cyclodiphosphate + NADH → 1-hydroxy-2-methyl-2-(E)-butenyl 4-diphosphate + H2O + NAD+  (cytosol)
   Genes: g.29556.CDS.3417

7. 1-hydroxy-2-methyl-2-(E)-butenyl 4-diphosphate reductase (dmpp) (DMPPS), EC 1.17.1.2
   1-hydroxy-2-methyl-2-(E)-butenyl 4-diphosphate + H+ + NADH → Dimethylallyl diphosphate + H2O + NAD+  (cytosol)
   Genes: g.29556.CDS.3052

8. 4-hydroxy-3-methylbut-2-enyl diphosphate reductase (NADP), reversible (DMPPS2r), EC 1.17.1.2
   1-hydroxy-2-methyl-2-(E)-butenyl 4-diphosphate + H+ + NADPH ⇌ Dimethylallyl diphosphate + H2O + NADP+  (cytosol)
   Genes: g.29556.CDS.3052

9. 1-hydroxy-2-methyl-2-(E)-butenyl 4-diphosphate reductase (ipdp) (IPDPS), EC 1.17.1.2
   1-hydroxy-2-methyl-2-(E)-butenyl 4-diphosphate + H+ + NADH → H2O + Isopentenyl diphosphate + NAD+  (cytosol)
   Genes: g.29556.CDS.3052

10. geranylgeranyltranstransferase (GGTT), EC 2.5.1.81
   2-trans,6-trans,10-trans-geranylgeranyl diphosphate(3-) + Isopentenyl diphosphate → all-trans-Pentaprenyl diphosphate + Diphosphate  (cytosol)
   Genes: g.29556.CDS.2284 or g.29556.CDS.2008

11. trans-pentaprenyltranstransferase (PPTT), EC 2.5.1.90
   Isopentenyl diphosphate + all-trans-Pentaprenyl diphosphate → all-trans-Hexaprenyl diphosphate + Diphosphate  (cytosol)
   Genes: g.29556.CDS.2284 or g.29556.CDS.2008

12. trans-hexaprenyltranstransferase (HEXTT), EC 2.5.1.30
   all-trans-Hexaprenyl diphosphate + Isopentenyl diphosphate → all-trans-Heptaprenyl diphosphate + Diphosphate  (cytosol)
   Genes: g.29556.CDS.2284 and g.29556.CDS.2008

13. all-trans-Heptaprenyltransferase (HETT), EC 2.5.1.90
   all-trans-Heptaprenyl diphosphate + Isopentenyl diphosphate → all-trans-Octaprenyl diphosphate + Diphosphate  (cytosol)

14. isopentenyl-diphosphateNAD(P)+ oxidoreductase (IPDPS2), EC 1.17.1.2
   1-hydroxy-2-methyl-2-(E)-butenyl 4-diphosphate + H+ + NADPH → H2O + Isopentenyl diphosphate + NADP+  (cytosol)
   Genes: g.29556.CDS.3052